A6K4L5
Organism: Rattus norvegicus (translated from human by orthology)
Evidence: text mining, prediction, high-throughput screens or automatic expansion of pathway diagrams; not curated as such by hand
Identifier: A6K4L5

Text-mined or predicted regulation:
- Transcription factors without a cited paper, each regulates transcription of A6K4L5: A0A8I5ZMQ8, E2f4, Egr1, Esr1, Ets1, Fos, Foxa1, Gata2, Gata3, Hnf4a, Mitf, Prdm14, Tfap2c, Tp53 [PAZAR, DoRothEA confidence D]; A6JL80 [ARACNe-GTEx, PAZAR, DoRothEA confidence D]; Nfyb, Sp1, Taf1 [ENCODE-proximal]; Zfp263 [HOCOMOCO, PAZAR, DoRothEA confidence C]